Organism: Mastigocoleus testarum BC008. Proteins placed by automatic annotation (unreviewed entries).

Other members. Genes: BC008_13225 (A0A0V7ZFZ9), BC008_16515 (A0A0V7ZI36), BC008_16510 (A0A0V7ZIC7)

Pathway: Fe-Mo cofactor biosynthesis (cofactor biosynthesis) in Mastigocoleus testarum BC008.
